RNA processing > RNA modification > histidine-tRNA maturation
Petunia axillaris, MapMan bin assignment (PLAZA 5.0)

Identifier: 16.5.10
Parent bin: RNA processing > RNA modification
Child terms with annotated genes: RNA processing > RNA modification > histidine-tRNA maturation > histidine-tRNA guanylyltransferase (ICA) (1)

RNA processing > RNA modification > histidine-tRNA maturation > histidine-tRNA guanylyltransferase (ICA) (1):
Peaxi162Scf00106g01118
